Chromatin organisation > post-translational histone modification > histone acetylation > NuA4 histone acetyltransferase complex > Piccolo module > methylation reader component ING1
Schrenkiella parvula, MapMan bin assignment (PLAZA 5.0)

Identifier: 12.3.1.1.1.4
Parent bin: Chromatin organisation > post-translational histone modification > histone acetylation > NuA4 histone acetyltransferase complex > Piccolo module

Genes assigned to this bin (2):
- Sp3g21950
- Sp7g07100
